Pathway: Monobactam biosynthesis - Kribbella soli
KEGG pathway ksl00261
Organism: Kribbella soli (Prokaryotes > Bacteria > Actinomycetota > Kribbella)
Derived from the reference map by orthology, which does not show that the pathway is active here.
Class: Metabolism > Biosynthesis of other secondary metabolites

Reactions
L-Aspartate => 4-Phospho-L-aspartate. ATP + L-Aspartate <=> ADP + 4-Phospho-L-aspartate (R00480, EC 2.7.2.4). Catalysed by aspartate kinase: OG809_13995.
Sulfate => Adenylyl sulfate. ATP + Sulfate <=> Diphosphate + Adenylyl sulfate (R00529, EC 2.7.7.4). Catalysed by sulfate adenylyltransferase subunit 2: cysD (OG809_30240).
Pyruvate + L-Aspartate 4-semialdehyde => (2S,4S)-4-Hydroxy-2,3,4,5-tetrahydrodipicolinate. L-Aspartate 4-semialdehyde + Pyruvate <=> (2S,4S)-4-Hydroxy-2,3,4,5-tetrahydrodipicolinate + H2O (R10147, EC 4.3.3.7). Catalysed by 4-hydroxy-tetrahydrodipicolinate synthase: OG809_23140.
(2S,4S)-4-Hydroxy-2,3,4,5-tetrahydrodipicolinate => 2,3,4,5-Tetrahydrodipicolinate. 2,3,4,5-Tetrahydrodipicolinate + NAD+ + H2O <=> (2S,4S)-4-Hydroxy-2,3,4,5-tetrahydrodipicolinate + NADH + H+ (R04198, EC 1.17.1.8). Catalysed by 4-hydroxy-tetrahydrodipicolinate reductase: dapB (OG809_27810).
(2S,4S)-4-Hydroxy-2,3,4,5-tetrahydrodipicolinate => 2,3,4,5-Tetrahydrodipicolinate. 2,3,4,5-Tetrahydrodipicolinate + NADP+ + H2O <=> (2S,4S)-4-Hydroxy-2,3,4,5-tetrahydrodipicolinate + NADPH + H+ (R04199, EC 1.17.1.8). Catalysed by 4-hydroxy-tetrahydrodipicolinate reductase: dapB.
3-(4-Hydroxyphenyl)pyruvate => (S)-4-Hydroxymandelate. 3-(4-Hydroxyphenyl)pyruvate + Oxygen <=> (S)-4-Hydroxymandelate + CO2 (R06632, EC 1.13.11.46). Catalysed by 4-hydroxymandelate synthase: hppD (OG809_05925).

Other genes on the map
OG809_14000: aspartate-semialdehyde dehydrogenase [K00133; EC 1.2.1.11]
OG809_24545: aspartate-semialdehyde dehydrogenase [K00133; EC 1.2.1.11]
